Myo-inositol biosynthesis in Coprinopsis cinerea okayama7#130

Class: Polyol metabolism. Proteins placed by automatic annotation (unreviewed entries).

Sub-pathway: myo-inositol from D-glucose 6-phosphate
Step 1 of 2: inositol-3-phosphate synthase (EC 5.5.1.4). Genes: CC1G_06001 (A8N4M3)
  D-glucose 6-phosphate = 1D-myo-inositol 3-phosphate [RHEA:10716]
Step 2 of 2: inositol-phosphate phosphatase (EC 3.1.3.25). Genes: CC1G_00620 (A8N3K1)
  a myo-inositol phosphate + H2O = myo-inositol + phosphate [RHEA:24056]
